Ribosome 30S subunit in Litorilituus sediminis JCM 17549

Genome GCF_004295665.1 (Gammaproteobacteria); 21 of 21 orthologous groups present.

- RpsA, Ribosomal protein S1 (COG0539): EMK97_RS01895 (WP_130598928.1, 553 aa)
- RpsB, Ribosomal protein S2 (COG0052): EMK97_RS05120 (WP_130600034.1, 242 aa)
- RpsC, Ribosomal protein S3 (COG0092): EMK97_RS08835 (WP_130601352.1, 231 aa)
- RpsD, Ribosomal protein S4 or related protein (COG0522): EMK97_RS13980 (WP_130603192.1, 206 aa)
- RpsE, Ribosomal protein S5 (COG0098): EMK97_RS13945 (WP_130603182.1, 169 aa)
- RpsF, Ribosomal protein S6 (COG0360): EMK97_RS13105 (WP_130602882.1, 135 aa)
- RpsG, Ribosomal protein S7 (COG0049): EMK97_RS09815 (WP_130601700.1, 157 aa)
- RpsH, Ribosomal protein S8 (COG0096): EMK97_RS13930 (WP_130603176.1, 131 aa)
- RpsI, Ribosomal protein S9 (COG0103): EMK97_RS14260 (WP_130603298.1, 130 aa)
- RpsJ, Ribosomal protein S10 (COG0051): EMK97_RS08870 (WP_130601364.1, 103 aa)
- RpsK, Ribosomal protein S11 (COG0100): EMK97_RS13975 (WP_070375058.1, 129 aa)
- RpsL, Ribosomal protein S12 (COG0048): EMK97_RS09820 (WP_130601702.1, 124 aa)
- RpsM, Ribosomal protein S13 (COG0099): EMK97_RS13970 (WP_118959319.1, 118 aa)
- RpsN, Ribosomal protein S14 (COG0199): EMK97_RS13925 (WP_130603174.1, 101 aa)
- RpsO, Ribosomal protein S15P/S13E (COG0184): EMK97_RS03985 (WP_130599652.1, 89 aa)
- RpsP, Ribosomal protein S16 (COG0228): EMK97_RS16075 (WP_044835858.1, 82 aa)
- RpsQ, Ribosomal protein S17 (COG0186): EMK97_RS08820 (WP_130601346.1, 86 aa)
- RpsR, Ribosomal protein S18 (COG0238): EMK97_RS13115 (WP_130602886.1, 75 aa)
- RpsS, Ribosomal protein S19 (COG0185): EMK97_RS08845 (WP_118958503.1, 91 aa)
- RpsT, Ribosomal protein S20 (COG0268): EMK97_RS06275 (WP_130600444.1, 86 aa)
- RpsU, Ribosomal protein S21 (COG0828): EMK97_RS13715 (WP_076420232.1, 71 aa)
